Menaquinone biosynthesis in Rhodanobacter glycinis

Class: Quinol/quinone metabolism. Proteins placed by automatic annotation (unreviewed entries).

Sub-pathway: menaquinol from 1,4-dihydroxy-2-naphthoate
Step 2 of 2: demethylmenaquinone methyltransferase (EC 2.1.1.163); 2-methoxy-6-polyprenyl-1,4-benzoquinol methylase (EC 2.1.1.201). Genes: ubiE (SAMN05192579_104172, A0A1I4AYI9), ubiE (EAH88_03190, A0A502FE96)
  a 2-demethylmenaquinol + S-adenosyl-L-methionine = a menaquinol + S-adenosyl-L-homocysteine + H(+) [RHEA:42640]
  a 2-methoxy-6-(all-trans-polyprenyl)benzene-1,4-diol + S-adenosyl-L-methionine = a 5-methoxy-2-methyl-3-(all-trans-polyprenyl)benzene-1,4-diol + S-adenosyl-L-homocysteine + H(+) [RHEA:28286]
